Methionine Metabolism in Chitinophaga filiformis DSM 527
Subsystem of EMBL GEMs Chitinophaga filiformis DSM 527, a genome-scale metabolic model of Chitinophaga filiformis DSM 527. It holds 20 reactions and 15 genes.
The model file names no subsystems; reactions are grouped by the subsystem or pathway that their identifiers have in BiGG, VMH, KEGG or MetaCyc, so a group may be only a fragment of its pathway.

1. Homoserine O trans acetylase (HSERTA), EC 2.3.1.31
   Acetyl-CoA + L-Homoserine <=> Coenzyme A + O Acetyl L homoserine  (cytosol)
   Genes: WP_089836046.1 or WP_089836338.1

2. O acetylhomoserine  thiol  lyase (AHSERL2), EC 2.5.1.49
   Hydrogen sulfide + O Acetyl L homoserine => Acetate + H+ + L-Homocysteine  (cytosol)
   Genes: WP_089829070.1

3. Adenosylhomocysteinase (AHCi), EC 3.3.1.1
   S-Adenosyl-L-homocysteine + H2O <=> Adenosine + L-Homocysteine  (cytosol)
   Genes: WP_089832504.1

4. Cystathionine beta synthase (CYSTS), EC 4.2.1.22
   L-Homocysteine + L-Serine => L-Cystathionine + H2O  (cytosol)
   Genes: WP_089836209.1

5. Cystathionine g lyase (CYSTGL), EC 4.4.1.1
   L-Cystathionine + H2O => 2-Oxobutanoate + L-Cysteine + Ammonium  (cytosol)
   Genes: WP_089829070.1

6. Metb1 (METB1), EC 2.5.1.48
   L-Cysteine + O Acetyl L homoserine => Acetate + L-Cystathionine + H+  (cytosol)
   Genes: WP_089829070.1

7. Cystathionine b-lyase (CYSTL), EC 4.4.1.8
   L-Cystathionine + H2O => L-Homocysteine + Ammonium + Pyruvate  (cytosol)
   Genes: WP_089834653.1

8. Homocysteine S-methyltransferase (HCYSMT), EC 2.1.1.10
   S-Adenosyl-L-methionine + L-Homocysteine => S-Adenosyl-L-homocysteine + H+ + L-Methionine  (cytosol)
   Genes: WP_089829063.1

9. Methionine adenosyltransferase (METAT), EC 2.5.1.6
   ATP + H2O + L-Methionine => S-Adenosyl-L-methionine + Phosphate + Diphosphate  (cytosol)
   Genes: WP_089836250.1

10. Methionine g lyase (METGL), EC 4.4.1.11
   H2O + L-Methionine => 2-Oxobutanoate + Ammonium + Methanethiol  (cytosol)
   Genes: WP_089836342.1

11. Methionine oxidation (spontaneous) (METOX1s)
   Hydrogen peroxide + L-Methionine => H2O + L-Methionine Sulfoxide  (cytosol)
   Genes: none (spontaneous)

12. L-methionine-S-oxide reductase (METSOXR1), EC 1.8.4.14
   L-Methionine Sulfoxide + Reduced thioredoxin => H2O + L-Methionine + Oxidized thioredoxin  (cytosol)
   Genes: WP_089837272.1 or WP_089837969.1

13. Methionine oxidation 2 (spontaneous) (METOX2s)
   Hydrogen peroxide + L-Methionine => H2O + L-methionine-R-sulfoxide  (cytosol)
   Genes: none (spontaneous)

14. L-methionine-R-sulfoxide reductase (METSOXR2), EC 1.8.4.14
   L-methionine-R-sulfoxide + Reduced thioredoxin => H2O + L-Methionine + Oxidized thioredoxin  (cytosol)
   Genes: WP_089829970.1 or (WP_089829970.1 and WP_089830965.1)

15. Methionine synthase (METS), EC 2.1.1.13
   5-Methyltetrahydrofolate + L-Homocysteine => H+ + L-Methionine + 5,6,7,8-Tetrahydrofolate  (cytosol)
   Genes: WP_089829763.1 or WP_089835047.1

16. METS (METS_1), EC 2.1.1.13
   5-Methyltetrahydrofolate + L-Homocysteine => L-Methionine + 5,6,7,8-Tetrahydrofolate  (cytosol)
   Genes: WP_089829763.1 or WP_089835047.1

17. O-succinylhomoserine lyase (L-cysteine) (SHSL1), EC 2.5.1.48
   L-Cysteine + O-Succinyl-L-homoserine => L-Cystathionine + H+ + Succinate  (cytosol)
   Genes: WP_089829070.1 or (WP_089829070.1 and WP_089836342.1)

18. Homoserine O-succinyltransferase (HSST), EC 2.3.1.46
   L-Homoserine + Succinyl-CoA => Coenzyme A + O-Succinyl-L-homoserine  (cytosol)

19. O-succinylhomoserine lyase (H2S) (SHSL2r), EC 2.5.1.48
   Hydrogen sulfide + O-Succinyl-L-homoserine => H+ + L-Homocysteine + Succinate  (cytosol)
   Genes: WP_089829070.1

20. O succinylhomoserine lyase  elimination   reversible (SHSL4r), EC 4.2.99.9
   H2O + O-Succinyl-L-homoserine => 2-Oxobutanoate + H+ + Ammonium + Succinate  (cytosol)
   Genes: WP_089829070.1 or (WP_089829070.1 and WP_089836342.1)

Genes: WP_089832504.1, WP_089829070.1, WP_089834653.1, WP_089836209.1, WP_089829063.1, WP_089836046.1, WP_089836338.1, WP_089836250.1, WP_089836342.1, WP_089829763.1, WP_089835047.1, WP_089837272.1, WP_089837969.1, WP_089829970.1, WP_089830965.1